One subsystem of Path2Models BMID000000141580, a genome-scale metabolic model of Debaryomyces hansenii (strain ATCC 36239 / CBS 767 / JCM 1990 / NBRC 0083 / IGC 2968): 1 reaction and 1 gene.
The model assigns no subsystems; reactions are grouped by the KEGG pathway of their KEGG reaction, so a group may be only a fragment of its pathway. Arrows are two-way because the pipeline did not curate directions.

1. farnesyl-diphosphate:farnesyl-diphosphate farnesyltransferase, EC 2.5.1.-, 2.5.1.103, 2.5.1.21, 2.5.1.96
   2 Farnesyl diphosphate ⇌ diphosphate(3-) + presqualene diphosphate  (intracellular)
   Genes: ERG9

Subsystem: Carotenoid biosynthesis